L-isoleucine biosynthesis in Flavobacterium pectinovorum

Class: Amino-acid biosynthesis. Proteins placed by automatic annotation (unreviewed entries).

Sub-pathway: L-isoleucine from 2-oxobutanoate
Step 1 of 4: acetolactate synthase (EC 2.2.1.6). Genes: ilvN (EAH81_02250, A0A502F7U7), ilvB (EAH81_02245, A0A502F7V1)
  2 pyruvate + H(+) = (2S)-2-acetolactate + CO2 [RHEA:25249]
Step 2 of 4: ketol-acid reductoisomerase (NADP(+)) (EC 1.1.1.86); ketol-acid reductoisomerase [NAD(P)(+)] (EC 1.1.1.383). Genes: ilvC (EAH81_02255, A0A502F7T6)
  (2R)-2,3-dihydroxy-3-methylbutanoate + NADP(+) = (2S)-2-acetolactate + NADPH + H(+) [RHEA:22068]
  (2R,3R)-2,3-dihydroxy-3-methylpentanoate + NADP(+) = (S)-2-ethyl-2-hydroxy-3-oxobutanoate + NADPH + H(+) [RHEA:13493]
Step 3 of 4: dihydroxy-acid dehydratase (EC 4.2.1.9). Genes: ilvD (EAH81_02240, A0A502F7V3)
  (2R)-2,3-dihydroxy-3-methylbutanoate = 3-methyl-2-oxobutanoate + H2O [RHEA:24809]
  (2R,3R)-2,3-dihydroxy-3-methylpentanoate = (S)-3-methyl-2-oxopentanoate + H2O [RHEA:27694]
